# Zscan4-ps1
Organism: Mus musculus (translated from human by orthology)
Identifier: A0A1C7CYV3

Regulation collected from pathway and interaction resources:
1. E2f4 (Transcription factor E2F4) regulates transcription of Zscan4-ps1 [HTRIdb; PMID 17531812]
2. Binding partners, no direction known: Smad1 [HPRD, SPIKE; PMID 15231748]; Smad9 [HPRD, SPIKE; PMID 15231748]